N(7)-methylguanine-tRNA biosynthesis in Gilliamella apicola

Class: tRNA modification. Proteins placed by automatic annotation (unreviewed entries).

Member: tRNA (guanine(46)-N(7))-methyltransferase (EC 2.1.1.33). Genes: trmB (DKK70_12920, A0A2V4DW55)
  guanosine(46) in tRNA + S-adenosyl-L-methionine = N(7)-methylguanosine(46) in tRNA + S-adenosyl-L-homocysteine [RHEA:42708]
